A KEGG organism pathway
Organism: Dyella terrae (Prokaryotes > Bacteria > other Gammaproteobacteria > Dyella)
Projected from a reference pathway through KEGG orthologs, so not all of it need apply to this organism.

[Reaction sequence 1 (genes listed for only part of it)]
(1) D-Erythrose 4-phosphate <=> 4-Phospho-D-erythronate. Reaction R01825. No gene is listed for this step.
(2) 4-Phospho-D-erythronate <=> 2-Oxo-3-hydroxy-4-phosphobutanoate. Reaction R04210. No gene is listed for this step.
(3) 2-Oxo-3-hydroxy-4-phosphobutanoate <=> O-Phospho-4-hydroxy-L-threonine. O-Phospho-4-hydroxy-L-threonine + 2-Oxoglutarate <=> 2-Oxo-3-hydroxy-4-phosphobutanoate + L-Glutamate (R05085, EC 2.6.1.52). Catalysed by phosphoserine aminotransferase: DYST_00420.
(4) O-Phospho-4-hydroxy-L-threonine => 2-Amino-3-oxo-4-phosphonooxybutyrate. O-Phospho-4-hydroxy-L-threonine + NAD+ <=> 2-Amino-3-oxo-4-phosphonooxybutyrate + NADH + H+ (R05681, EC 1.1.1.262). Catalysed by 4-hydroxythreonine-4-phosphate dehydrogenase: DYST_03908.
(5) 2-Amino-3-oxo-4-phosphonooxybutyrate => 3-Amino-2-oxopropyl phosphate. 2-Amino-3-oxo-4-phosphonooxybutyrate <=> 3-Amino-2-oxopropyl phosphate + CO2 (R07406, EC 1.1.1.262). Catalysed by 4-hydroxythreonine-4-phosphate dehydrogenase: DYST_03908.
(6) 3-Amino-2-oxopropyl phosphate => Pyridoxine phosphate. 3-Amino-2-oxopropyl phosphate + 1-Deoxy-D-xylulose 5-phosphate <=> Pyridoxine phosphate + Orthophosphate + 2 H2O (R05838, EC 2.6.99.2). Catalysed by pyridoxine 5-phosphate synthase: DYST_03082.
(7) Pyridoxine phosphate => Pyridoxal phosphate. Pyridoxine phosphate + Oxygen <=> Hydrogen peroxide + Pyridoxal phosphate (R00278, EC 1.4.3.5). Catalysed by pyridoxamine 5'-phosphate oxidase: DYST_04278.

[Further reactions]
- O-Phospho-4-hydroxy-L-threonine => 4-Hydroxy-L-threonine. O-Phospho-4-hydroxy-L-threonine + H2O <=> 4-Hydroxy-L-threonine + Orthophosphate (R05086, EC 4.2.3.1). Catalysed by threonine synthase: DYST_02875.
- Pyridoxine <=> Pyridoxal. Pyridoxine + NADP+ <=> Pyridoxal + NADPH + H+ (R01708, EC 1.1.1.65). Catalysed by pyridoxine 4-dehydrogenase: DYST_02745.
- Pyridoxine <=> Pyridoxal. Pyridoxine + Oxygen <=> Pyridoxal + Hydrogen peroxide (R01711, EC 1.4.3.5). Catalysed by pyridoxamine 5'-phosphate oxidase: DYST_04278.
- Pyridoxamine phosphate => Pyridoxal phosphate. Pyridoxamine phosphate + H2O + Oxygen <=> Pyridoxal phosphate + Ammonia + Hydrogen peroxide (R00277, EC 1.4.3.5). Catalysed by pyridoxamine 5'-phosphate oxidase: DYST_04278.
- Pyridoxamine <=> Pyridoxal. Pyridoxamine + H2O + Oxygen <=> Pyridoxal + Ammonia + Hydrogen peroxide (R01710, EC 1.4.3.5). Catalysed by pyridoxamine 5'-phosphate oxidase: DYST_04278.

The pathway described above: Vitamin B6 metabolism - Dyella terrae
KEGG pathway dta00750
Class: Metabolism > Metabolism of cofactors and vitamins
